Histidine metabolism in Burkholderia mallei ATCC 23344
Subsystem of EMBL GEMs Burkholderia mallei ATCC 23344, a genome-scale metabolic model of Burkholderia mallei ATCC 23344. It holds 16 reactions and 17 genes.
The model file names no subsystems; reactions are grouped by the subsystem or pathway that their identifiers have in BiGG, VMH, KEGG or MetaCyc, so a group may be only a fragment of its pathway.

1. Allantoate amidinohydrolase  reversible (ALLTAHr), EC 3.5.3.4
   Allantoate + H2O <-> (-)-Ureidoglycolate + Urea  (cytosol)
   Genes: YP_103149.1

2. Phosphoribosylpyrophosphate synthetase (PRPPS), EC 2.7.6.1
   ATP + Alpha-D-Ribose 5-phosphate <-> AMP + H+ + 5-Phospho-alpha-D-ribose 1-diphosphate  (cytosol)
   Genes: YP_104604.1

3. ATP phosphoribosyltransferase (ATPPRT), EC 2.4.2.17
   ATP + 5-Phospho-alpha-D-ribose 1-diphosphate -> Diphosphate + 1-(5-Phosphoribosyl)-ATP  (cytosol)
   Genes: YP_104236.1

4. Phosphoribosyl-ATP pyrophosphatase (PRATPP), EC 3.6.1.31
   H2O + 1-(5-Phosphoribosyl)-ATP -> H+ + Diphosphate + 1-(5-Phosphoribosyl)-AMP  (cytosol)
   Genes: YP_104227.1

5. Phosphoribosyl-AMP cyclohydrolase (PRAMPC), EC 3.5.4.19
   H2O + 1-(5-Phosphoribosyl)-AMP -> 1-(5-Phosphoribosyl)-5-[(5-phosphoribosylamino)methylideneamino]imidazole-4-carboxamide  (cytosol)
   Genes: YP_104228.1

6. 1-(5-phosphoribosyl)-5-[(5-phosphoribosylamino)methylideneamino)imidazole-4-carboxamide isomerase (PRMICI), EC 5.3.1.16
   1-(5-Phosphoribosyl)-5-[(5-phosphoribosylamino)methylideneamino]imidazole-4-carboxamide <-> 5-[(5-phospho-1-deoxyribulos-1-ylamino)methylideneamino]-1-(5-phosphoribosyl)imidazole-4-carboxamide  (cytosol)
   Genes: YP_104230.1

7. Imidazole-glycerol-3-phosphate synthase (IG3PS), EC 4.1.3.-
   L-Glutamine + 5-[(5-phospho-1-deoxyribulos-1-ylamino)methylideneamino]-1-(5-phosphoribosyl)imidazole-4-carboxamide -> 5-Amino-1-(5-Phospho-D-ribosyl)imidazole-4-carboxamide + D-erythro-1-(Imidazol-4-yl)glycerol 3-phosphate + L-Glutamate + H+  (cytosol)
   Genes: YP_104229.1 and YP_104231.1

8. Imidazoleglycerol-phosphate dehydratase (IGPDH), EC 4.2.1.19
   D-erythro-1-(Imidazol-4-yl)glycerol 3-phosphate -> H2O + 3-(Imidazol-4-yl)-2-oxopropyl phosphate  (cytosol)
   Genes: YP_104233.1

9. Histidinol-phosphate transaminase (HSTPT), EC 2.6.1.9
   L-Glutamate + 3-(Imidazol-4-yl)-2-oxopropyl phosphate -> 2-Oxoglutarate + L-Histidinol phosphate  (cytosol)
   Genes: YP_104607.1

10. Histidinol-phosphatase (HISTP), EC 3.1.3.15
   H2O + L-Histidinol phosphate -> L-Histidinol + Phosphate  (cytosol)
   Genes: YP_102051.1

11. Histidinol dehydrogenase (HISTD), EC 1.1.1.23
   H2O + L-Histidinol + 2 NAD+ -> 3 H+ + L-Histidine + 2 NADH  (cytosol)
   Genes: YP_104235.1

12. Histidase r (HISDr), EC 4.3.1.3
   L-Histidine -> Ammonium + Urocanate  (cytosol)
   Genes: YP_102423.1

13. Urocanase (URCN), EC 4.2.1.49
   H2O + Urocanate -> 4-Imidazolone-5-propanoate  (cytosol)
   Genes: YP_102425.1

14. Imidazolonepropionase (IZPN), EC 3.5.2.7
   H2O + 4-Imidazolone-5-propanoate -> H+ + N-Formimidoyl-L-glutamate  (cytosol)
   Genes: YP_102427.1

15. FORGLUIH, EC 3.5.3.13
   2 H+ + H2O + N-Formimidoyl-L-glutamate -> Ammonia + N-Formyl-L-glutamate  (cytosol)
   Genes: YP_102428.1

16. N-Formyl-L-glutamate amidohydrolase (NFORGLUAH), EC 3.5.1.68
   H2O + N-Formyl-L-glutamate -> Formate + L-Glutamate + 2 H+  (cytosol)
   Genes: YP_102430.1